# Amino sugar and nucleotide sugar metabolism - Gimesia panareensis
KEGG pathway gpn00520
Organism: Gimesia panareensis (Prokaryotes > Bacteria > Planctomycetota > Gimesia)
Projected from a reference pathway through KEGG orthologs, so not all of it need apply to this organism.
Class: Metabolism > Glycan biosynthesis and metabolism

## GDP-D-Rha4N biosynthesis, Fru-6P => GDP-D-Rha4N (module M01006, complete in this genome)
1. D-Fructose 6-phosphate <=> D-Mannose 6-phosphate. D-Mannose 6-phosphate <=> D-Fructose 6-phosphate (R00772, EC 5.3.1.8). Catalysed by mannose-6-phosphate isomerase: gmuF (Pan110_20940).
2. D-Mannose 6-phosphate <=> D-Mannose 1-phosphate (R01818, EC 5.4.2.8). Catalysed by phosphomannomutase: algC_1 (Pan110_28260), algC_2 (Pan110_42740).
3. D-Mannose 1-phosphate <=> GDP-mannose. GTP + D-Mannose 1-phosphate <=> Diphosphate + GDP-mannose (R00885, EC 2.7.7.13). Catalysed by mannose-1-phosphate guanylyltransferase: manC (Pan110_34060).
4. GDP-mannose => GDP-4-dehydro-6-deoxy-D-mannose. GDP-mannose <=> GDP-4-dehydro-6-deoxy-D-mannose + H2O (R00888, EC 4.2.1.47). Catalysed by GDPmannose 4,6-dehydratase: gmd (Pan110_30490).
5. GDP-4-dehydro-6-deoxy-D-mannose => GDP-4-amino-4,6-dideoxy-alpha-D-mannose. GDP-4-amino-4,6-dideoxy-alpha-D-mannose + 2-Oxoglutarate <=> GDP-4-dehydro-6-deoxy-D-mannose + L-Glutamate (R10460, EC 2.6.1.102). Catalysed by perosamine synthetase: epsN (Pan110_17050).

## UDP-GlcA/GalA biosynthesis, UDP-Glc => UDP-GlcA => UDP-GalA (module M00999, complete in this genome)
1. UDP-glucose => UDP-glucuronate. UDP-glucose + H2O + 2 NAD+ <=> UDP-glucuronate + 2 NADH + 2 H+ (R00286, EC 1.1.1.22). Catalysed by UDPglucose 6-dehydrogenase: tuaD (Pan110_24230).
2. UDP-glucuronate <=> UDP-D-galacturonate (R01385, EC 5.1.3.6). Catalysed by UDP-glucuronate 4-epimerase: Pan110_17140.

## UDP-MurNAc biosynthesis, Fru-6P => UDP-MurNAc (module M00995, partly present)
1. D-Fructose 6-phosphate => D-Glucosamine 6-phosphate. L-Glutamine + D-Fructose 6-phosphate <=> L-Glutamate + D-Glucosamine 6-phosphate (R00768, EC 2.6.1.16). Catalysed by glutamine---fructose-6-phosphate transaminase (isomerizing): glmS_1 (Pan110_43580).
2. D-Glucosamine 6-phosphate <=> alpha-D-Glucosamine 1-phosphate. Reaction R02060. No gene is listed for this step.
3. alpha-D-Glucosamine 1-phosphate => N-Acetyl-alpha-D-glucosamine 1-phosphate. Acetyl-CoA + alpha-D-Glucosamine 1-phosphate <=> CoA + N-Acetyl-alpha-D-glucosamine 1-phosphate (R05332, EC 2.3.1.157). Catalysed by bifunctional UDP-N-acetylglucosamine pyrophosphorylase / glucosamine-1-phosphate N-acetyltransferase: glmU (Pan110_41460).
4. N-Acetyl-alpha-D-glucosamine 1-phosphate => UDP-N-acetyl-alpha-D-glucosamine. UTP + N-Acetyl-alpha-D-glucosamine 1-phosphate <=> Diphosphate + UDP-N-acetyl-alpha-D-glucosamine (R00416, EC 2.7.7.23). Catalysed by UDP-N-acetylglucosamine/UDP-N-acetylgalactosamine diphosphorylase: Pan110_34050; bifunctional UDP-N-acetylglucosamine pyrophosphorylase / glucosamine-1-phosphate N-acetyltransferase: glmU.
5. UDP-N-acetyl-alpha-D-glucosamine => UDP-N-acetyl-3-(1-carboxyvinyl)-D-glucosamine. Phosphoenolpyruvate + UDP-N-acetyl-alpha-D-glucosamine <=> UDP-N-acetyl-3-(1-carboxyvinyl)-D-glucosamine + Orthophosphate (R00660, EC 2.5.1.7). Catalysed by UDP-N-acetylglucosamine 1-carboxyvinyltransferase: murA (Pan110_33980).
6. UDP-N-acetyl-3-(1-carboxyvinyl)-D-glucosamine => UDP-N-acetylmuramate. UDP-N-acetylmuramate + NAD+ <=> UDP-N-acetyl-3-(1-carboxyvinyl)-D-glucosamine + NADH + H+ (R03191, EC 1.3.1.98). Catalysed by UDP-N-acetylmuramate dehydrogenase: murB (Pan110_43250). Alternatively: UDP-N-acetylmuramate + NADP+ <=> UDP-N-acetyl-3-(1-carboxyvinyl)-D-glucosamine + NADPH + H+ (R03192, EC 1.3.1.98). Catalysed by UDP-N-acetylmuramate dehydrogenase: murB.

## UDP-Glc biosynthesis, Glc => UDP-Glc (module M00549, partly present)
1. alpha-D-Glucose => alpha-D-Glucose 6-phosphate. ATP + alpha-D-Glucose <=> ADP + alpha-D-Glucose 6-phosphate (R01786, EC 2.7.1.2). Catalysed by glucokinase: glcK_1 (Pan110_48610), glcK_2 (Pan110_57460).
2. alpha-D-Glucose 6-phosphate <=> D-Glucose 1-phosphate. D-Glucose 1-phosphate <=> alpha-D-Glucose 6-phosphate (R00959, EC 5.4.2.2). Catalysed by phosphoglucomutase: pgcA (Pan110_08580).
3. D-Glucose 1-phosphate <=> UDP-glucose. Reaction R00289. No gene is listed for this step.

## Further reactions
* N-Acetyl-alpha-D-galactosamine 1-phosphate <=> UDP-N-acetyl-D-galactosamine. UTP + N-Acetyl-alpha-D-galactosamine 1-phosphate <=> Diphosphate + UDP-N-acetyl-D-galactosamine (R10183, EC 2.7.7.83). Catalysed by UDP-N-acetylglucosamine/UDP-N-acetylgalactosamine diphosphorylase: Pan110_34050.
* UDP-glucuronate => UDP-D-xylose. UDP-glucuronate <=> UDP-D-xylose + CO2 (R01384, EC 4.1.1.35). Catalysed by UDP-glucuronate decarboxylase: Pan110_17130.
* alpha-D-Galactose 1-phosphate <=> UDP-alpha-D-galactose. UDP-glucose + alpha-D-Galactose 1-phosphate <=> D-Glucose 1-phosphate + UDP-alpha-D-galactose (R00955, EC 2.7.7.12). Catalysed by UDPglucose--hexose-1-phosphate uridylyltransferase: galT (Pan110_41750).
* UDP-glucose <=> UDP-alpha-D-galactose (R00291, EC 5.1.3.2). Catalysed by UDP-glucose 4-epimerase: galE_1 (Pan110_26870), galE_2 (Pan110_27770), Pan110_41800, strE (Pan110_48000).
* D-Glucosamine 6-phosphate => D-Fructose 6-phosphate. D-Glucosamine 6-phosphate + H2O <=> D-Fructose 6-phosphate + Ammonia (R00765, EC 3.5.99.6). Catalysed by glucosamine-6-phosphate deaminase: nagB_1 (Pan110_20180), nagB_2 (Pan110_21930), nagB_3 (Pan110_58790).
* N-Acetyl-D-glucosamine 6-phosphate => D-Glucosamine 6-phosphate. N-Acetyl-D-glucosamine 6-phosphate + H2O <=> D-Glucosamine 6-phosphate + Acetate (R02059, EC 3.5.1.25). Catalysed by N-acetylglucosamine-6-phosphate deacetylase: nagA (Pan110_42620).
* N-Acetylmuramic acid 6-phosphate <=> N-Acetyl-D-glucosamine 6-phosphate. (R)-Lactate + N-Acetyl-D-glucosamine 6-phosphate <=> N-Acetylmuramic acid 6-phosphate + H2O (R08555, EC 4.2.1.126). Catalysed by N-acetylmuramic acid 6-phosphate etherase: murQ (Pan110_04190).
* alpha-D-Glucose 6-phosphate <=> beta-D-Fructose 6-phosphate (R02740, EC 5.3.1.9). Catalysed by glucose-6-phosphate isomerase: pgi (Pan110_03730).
* alpha-D-Glucose 6-phosphate <=> D-Fructose 6-phosphate (R13199, EC 5.3.1.9). Catalysed by glucose-6-phosphate isomerase: pgi.
* D-Glucose 1-phosphate <=> ADP-glucose. ATP + D-Glucose 1-phosphate <=> Diphosphate + ADP-glucose (R00948, EC 2.7.7.27). Catalysed by glucose-1-phosphate adenylyltransferase: glgC_1 (Pan110_41860), glgC_2 (Pan110_47860).
* D-Glucose 1-phosphate => dTDP-glucose. dTTP + D-Glucose 1-phosphate <=> Diphosphate + dTDP-glucose (R02328, EC 2.7.7.24). Catalysed by glucose-1-phosphate thymidylyltransferase: rmlA2 (Pan110_44430).
* 1,4-beta-D-Xylan => D-Xylose. D-Xylose + 1,4-beta-D-Xylan <=> 1,4-beta-D-Xylan + H2O (R01433, EC 3.2.1.37). Catalysed by xylan 1,4-beta-xylosidase: Pan110_59970.
* D-Fructose => D-Fructose 6-phosphate. ATP + D-Fructose <=> ADP + D-Fructose 6-phosphate (R00760, EC 2.7.1.4). Catalysed by fructokinase: kdgK_1 (Pan110_04540).

## Modules complete in this genome
* UDP-GlcA/GalA biosynthesis, UDP-Glc => UDP-GlcA => UDP-GalA (M00999)
* GDP-D-Rha4N biosynthesis, Fru-6P => GDP-D-Rha4N (M01006)
* GDP-Man biosynthesis, Fru-6P => GDP-Man (M01000)
